# Integrated stress response (ISR) signaling pathway - Glutamicibacter mysorens
KEGG pathway gmy04156
Organism: Glutamicibacter mysorens (Prokaryotes > Bacteria > Actinomycetota > Glutamicibacter)
Projected from a reference pathway through KEGG orthologs, so not all of it need apply to this organism.
Class: Cellular Processes > Cell growth and death

Genes:
* XH9_03975: tRNA-Ile [K14230]
* XH9_13655: tRNA-Met [K14230]
* XH9_14855: tRNA-Met [K14230]
* XH9_14860: tRNA-Met [K14230]
* XH9_14870: tRNA-Met [K14230]
* dnaK (XH9_12995): molecular chaperone DnaK [K04043]
* groL (XH9_05930): chaperonin GroEL [K04077; EC 5.6.1.7]
* groL (XH9_14235): chaperonin GroEL [K04077; EC 5.6.1.7]
